# Cationic antimicrobial peptide (CAMP) resistance - Minwuia sp. contig_746
KEGG pathway minw01503
Organism: Minwuia sp. contig_746 (Prokaryotes > Bacteria > Alphaproteobacteria > Minwuia)
Projected from a reference pathway through KEGG orthologs, so not all of it need apply to this organism.
Only part of this genome's gene assignments is listed here.
Class: Human Diseases > Drug resistance: antimicrobial

Genes:
ACMVY4_16095: N-acetylmuramoyl-L-alanine amidase [K01448; EC 3.5.1.28]
ACMVY4_09905: efflux RND transporter periplasmic adaptor subunit [K03585]
